IMP biosynthesis via de novo pathway in Talaromyces rugulosus

Class: Purine metabolism. Proteins placed by automatic annotation (unreviewed entries).

Sub-pathway: 5-amino-1-(5-phospho-D-ribosyl)imidazole from N(2)-formyl-N(1)-(5-phospho-D-ribosyl)glycinamide
Step 1 of 2: phosphoribosylformylglycinamidine synthase (EC 6.3.5.3). Genes: TRUGW13939_10815 (A0A7H8RB26)
  N(2)-formyl-N(1)-(5-phospho-beta-D-ribosyl)glycinamide + L-glutamine + ATP + H2O = 2-formamido-N(1)-(5-O-phospho-beta-D-ribosyl)acetamidine + L-glutamate + ADP + phosphate + H(+) [RHEA:17129]
Step 2 of 2: phosphoribosylformylglycinamidine cyclo-ligase (EC 6.3.3.1); phosphoribosylamine--glycine ligase (EC 6.3.4.13). Genes: TRUGW13939_07165 (A0A7H8R585)
  2-formamido-N(1)-(5-O-phospho-beta-D-ribosyl)acetamidine + ATP = 5-amino-1-(5-phospho-beta-D-ribosyl)imidazole + ADP + phosphate + H(+) [RHEA:23032]
  5-phospho-beta-D-ribosylamine + glycine + ATP = N(1)-(5-phospho-beta-D-ribosyl)glycinamide + ADP + phosphate + H(+) [RHEA:17453]

Sub-pathway: 5-amino-1-(5-phospho-D-ribosyl)imidazole-4-carboxylate from 5-amino-1-(5-phospho-D-ribosyl)imidazole (carboxylase route)
Step 1 of 1: phosphoribosylaminoimidazole carboxylase (EC 4.1.1.21). Genes: TRUGW13939_02718 (A0A7H8QQ65)
  5-amino-1-(5-phospho-D-ribosyl)imidazole-4-carboxylate + H(+) = 5-amino-1-(5-phospho-beta-D-ribosyl)imidazole + CO2 [RHEA:10792]

Sub-pathway: 5-amino-1-(5-phospho-D-ribosyl)imidazole-4-carboxamide from 5-amino-1-(5-phospho-D-ribosyl)imidazole-4-carboxylate
Step 2 of 2: adenylosuccinate lyase (EC 4.3.2.2). Genes: TRUGW13939_01818 (A0A7H8QLC3)
  (2S)-2-[5-amino-1-(5-phospho-beta-D-ribosyl)imidazole-4-carboxamido]succinate = 5-amino-1-(5-phospho-beta-D-ribosyl)imidazole-4-carboxamide + fumarate [RHEA:23920]
  N(6)-(1,2-dicarboxyethyl)-AMP = fumarate + AMP [RHEA:16853]

Sub-pathway: IMP from 5-formamido-1-(5-phospho-D-ribosyl)imidazole-4-carboxamide
Step 1 of 1: IMP cyclohydrolase (EC 3.5.4.10); phosphoribosylaminoimidazolecarboxamide formyltransferase (EC 2.1.2.3). Genes: TRUGW13939_09852 (A0A7H8RAB8)
  IMP + H2O = 5-formamido-1-(5-phospho-D-ribosyl)imidazole-4-carboxamide [RHEA:18445]
  (6R)-10-formyltetrahydrofolate + 5-amino-1-(5-phospho-beta-D-ribosyl)imidazole-4-carboxamide = 5-formamido-1-(5-phospho-D-ribosyl)imidazole-4-carboxamide + (6S)-5,6,7,8-tetrahydrofolate [RHEA:22192]

Not placed at a step:
Other members. Genes: TRUGW13939_04514 (A0A7H8QTU0), TRUGW13939_11218 (A0A7H8REU0)
